Organism: Capsicum annuum
Source: MapMan bin assignment (PLAZA 5.0)

Genes assigned to this bin (3):
- CAN.G2.41
- CAN.G2009.2
- CAN.G319.3

MapMan bin: Carbohydrate metabolism > fermentation > acetic acid biosynthesis > alcohol dehydrogenase (ADH)
Identifier: 3.11.1.2
Parent bin: Carbohydrate metabolism > fermentation > acetic acid biosynthesis
